# Cationic antimicrobial peptide (CAMP) resistance - Pseudorhizobium banfieldiae
KEGG pathway rht01503
Organism: Pseudorhizobium banfieldiae (Prokaryotes > Bacteria > Alphaproteobacteria > Pseudorhizobium)
Derived from the reference map by orthology, which does not show that the pathway is active here.
Class: Human Diseases > Drug resistance: antimicrobial

Interactions and regulation (reference wiring, genes placed by orthology)
* Key: -> activation, -| inhibition, => induced expression, =| repressed expression, --- binding, -+- dissociation, ..> indirect effect, -/- lost interaction, ... state change.
* acrA group (acrA, NT26_2114 [acrA], NT26_2533 [acrA], NT26_3673 [acrA]) --- acrB group (acrB, NT26_2113 [acrB], NT26_2534 [acrB], NT26_3672 [acrB])
* lpxA -> KDO2-lipid A

Genes
* NT26_0652: Sulfatase [K03760; EC 2.7.8.43]
* amiC (NT26_1331): N-acetylmuramoyl-l-alanine amidase protein [K01448; EC 3.5.1.28]
* NT26_0401: conserved exported protein of unknown function [K19236]
* NT26_0402: conserved exported protein of unknown function [K19236]
* NT26_0770: conserved exported protein of unknown function [K19236]
* NT26_0771: conserved exported protein of unknown function [K19236]
* NT26_0949: ErfK/YbiS/YcfS/YnhG family protein [K19236]
* NT26_0923: Putative serine protease do-like [K04771; EC 3.4.21.107]
* NT26_2103: Putative Serine protease do-like precursor [K04771; EC 3.4.21.107]
* degP (NT26_p10188): Putative periplasmic endopeptidase DegP; DO/HtrA family serine protease; putative proteine chapperonning/misfolded proteins proteolysis activity [K04771; EC 3.4.21.107]
* NT26_2114: HlyD family secretion protein [K03585]
* NT26_2533: HlyD family secretion protein [K03585]
* acrA (NT26_3099): Acriflavine resistance protein A [K03585]
* NT26_3673: Multidrug/cation efflux pump, membrane fusion protein (MFP) family [K03585]
* NT26_2113: AcrB/AcrD/AcrF family protein [K18138]
* NT26_2534: Acr family transporter [K18138]
* acrB (NT26_3100): Acriflavine resistance protein B [K18138]
* NT26_3672: putative cation/multidrug efflux pump of the AcrB/AcrD/AcrF family [K18138]
* lpxA (NT26_1609): Acyl-[acyl-carrier-protein]--UDP-N-acetylglucosamine O-acyltransferase [K00677; EC 2.3.1.129]
